Vesicle trafficking > Golgi-ER retrograde trafficking > Coat protein I (COPI) coatomer machinery > coat protein complex > cargo adaptor F-subcomplex
Sorghum bicolor, MapMan bin assignment (PLAZA 5.0)

Identifier: 22.2.1.1.4
Parent bin: Vesicle trafficking > Golgi-ER retrograde trafficking > Coat protein I (COPI) coatomer machinery > coat protein complex
Child terms with annotated genes: Vesicle trafficking > Golgi-ER retrograde trafficking > Coat protein I (COPI) coatomer machinery > coat protein complex > cargo adaptor F-subcomplex > subunit beta (2); Vesicle trafficking > Golgi-ER retrograde trafficking > Coat protein I (COPI) coatomer machinery > coat protein complex > cargo adaptor F-subcomplex > subunit gamma (2); Vesicle trafficking > Golgi-ER retrograde trafficking > Coat protein I (COPI) coatomer machinery > coat protein complex > cargo adaptor F-subcomplex > subunit delta (2); Vesicle trafficking > Golgi-ER retrograde trafficking > Coat protein I (COPI) coatomer machinery > coat protein complex > cargo adaptor F-subcomplex > subunit zeta (2)

Vesicle trafficking > Golgi-ER retrograde trafficking > Coat protein I (COPI) coatomer machinery > coat protein complex > cargo adaptor F-subcomplex > subunit beta (2):
LOC8054681, Sobic.K020500

Vesicle trafficking > Golgi-ER retrograde trafficking > Coat protein I (COPI) coatomer machinery > coat protein complex > cargo adaptor F-subcomplex > subunit gamma (2):
LOC8056843, LOC8063680

Vesicle trafficking > Golgi-ER retrograde trafficking > Coat protein I (COPI) coatomer machinery > coat protein complex > cargo adaptor F-subcomplex > subunit delta (2):
LOC8073871, LOC8084799

Vesicle trafficking > Golgi-ER retrograde trafficking > Coat protein I (COPI) coatomer machinery > coat protein complex > cargo adaptor F-subcomplex > subunit zeta (2):
LOC110430029 LOC110433135
